Organism: Rhodoferax fermentans. Proteins placed by automatic annotation (unreviewed entries).

Sub-pathway: 5-phospho-alpha-D-ribose 1-diphosphate from D-ribose 5-phosphate (route I)
Step 1 of 1: ribose-phosphate diphosphokinase (EC 2.7.6.1). Genes: prs (RF819_19420, A0A1T1AX70)
  D-ribose 5-phosphate + ATP = 5-phospho-alpha-D-ribose 1-diphosphate + AMP + H(+) [RHEA:15609]

Pathway: 5-phospho-alpha-D-ribose 1-diphosphate biosynthesis (metabolic intermediate biosynthesis) in Rhodoferax fermentans.
